A KEGG organism pathway
Organism: Phenylobacterium zucineum (Prokaryotes > Bacteria > Alphaproteobacteria > Phenylobacterium)
Genes are placed on KEGG's reference pathway by orthology. The organism may not use every step.

[Reaction sequence 1]
1. D-Glucuronate <=> D-Fructuronate (R01482, EC 5.3.1.12). Catalysed by glucuronate isomerase: PHZ_c2452.
2. D-Fructuronate <=> D-Mannonate. D-Mannonate + NAD+ <=> D-Fructuronate + NADH + H+ (R02454, EC 1.1.1.57). Catalysed by fructuronate reductase: mtlK (PHZ_c2458).
3. D-Mannonate <=> 2-Dehydro-3-deoxy-D-gluconate. D-Mannonate <=> 2-Dehydro-3-deoxy-D-gluconate + H2O (R05606, EC 4.2.1.8). Catalysed by mannonate dehydratase: PHZ_c2476.
4. 2-Dehydro-3-deoxy-D-gluconate <=> 2-Dehydro-3-deoxy-6-phospho-D-gluconate. ATP + 2-Dehydro-3-deoxy-D-gluconate <=> ADP + 2-Dehydro-3-deoxy-6-phospho-D-gluconate (R01541, EC 2.7.1.45). Catalysed by 2-dehydro-3-deoxygluconokinase: kdgK (PHZ_c1063).
5. 2-Dehydro-3-deoxy-6-phospho-D-gluconate <=> Pyruvate + D-Glyceraldehyde 3-phosphate. 2-Dehydro-3-deoxy-6-phospho-D-gluconate <=> D-Glyceraldehyde 3-phosphate + Pyruvate (R05605, EC 4.1.2.14). Catalysed by 2-dehydro-3-deoxyphosphogluconate aldolase / (4S)-4-hydroxy-2-oxoglutarate aldolase: PHZ_c3250.

[Further reactions]
UDP-glucose <=> UDP-glucuronate. UDP-glucose + H2O + 2 NAD+ <=> UDP-glucuronate + 2 NADH + 2 H+ (R00286, EC 1.1.1.22). Catalysed by UDPglucose 6-dehydrogenase: ugd (PHZ_c2961).
D-Glucose 1-phosphate => UDP-glucose. UTP + D-Glucose 1-phosphate <=> Diphosphate + UDP-glucose (R00289, EC 2.7.7.9). Catalysed by UTP--glucose-1-phosphate uridylyltransferase: galU (PHZ_c2965).
D-Galacturonate <=> D-Tagaturonate (R01983, EC 5.3.1.12). Catalysed by glucuronate isomerase: PHZ_c2452.
D-Altronate => 2-Dehydro-3-deoxy-D-gluconate. D-Altronate <=> 2-Dehydro-3-deoxy-D-gluconate + H2O (R01540, EC 4.2.1.7). Catalysed by altronate hydrolase: PHZ_c2457.
D-Xylose => D-Xylonolactone. D-Xylose + NAD+ <=> D-Xylonolactone + NADH + H+ (R01429, EC 1.1.1.175). Catalysed by D-xylose 1-dehydrogenase: PHZ_c2468, PHZ_c2073.
D-Xylonolactone <=> D-Xylonate. D-Xylonolactone + H2O <=> D-Xylonate (R02427, EC 3.1.1.110). Catalysed by xylono-1,5-lactonase: gnl (PHZ_c2467).
D-Xylonate <=> 2-Dehydro-3-deoxy-D-xylonate. D-Xylonate <=> 2-Dehydro-3-deoxy-D-xylonate + H2O (R02429, EC 4.2.1.82). Catalysed by xylonate dehydratase: PHZ_c2466.
2,5-Dioxopentanoate => 2-Oxoglutarate. 2,5-Dioxopentanoate + NADP+ + H2O <=> 2-Oxoglutarate + NADPH + H+ (R00264, EC 1.2.1.3). Catalysed by aldehyde dehydrogenase (NAD+): aldA (PHZ_c2469).
2,5-Dioxopentanoate => 2-Oxoglutarate. 2,5-Dioxopentanoate + NAD+ + H2O <=> 2-Oxoglutarate + NADH + H+ (R11768, EC 1.2.1.-). Catalysed by alpha-ketoglutaric semialdehyde dehydrogenase: aldA.
5-Dehydro-4-deoxy-D-glucuronate <=> (4S)-4,6-Dihydroxy-2,5-dioxohexanoate (R04383, EC 5.3.1.17). Catalysed by 4-deoxy-L-threo-5-hexosulose-uronate ketol-isomerase: kduI (PHZ_c2451).
2-Dehydro-3-deoxy-D-gluconate <=> (4S)-4,6-Dihydroxy-2,5-dioxohexanoate. 2-Dehydro-3-deoxy-D-gluconate + NAD+ <=> (4S)-4,6-Dihydroxy-2,5-dioxohexanoate + NADH + H+ (R01542, EC 1.1.1.127). Catalysed by 2-dehydro-3-deoxy-D-gluconate 5-dehydrogenase: kduD (PHZ_c2450).
D-Ribulose 5-phosphate <=> D-Xylulose 5-phosphate (R01529, EC 5.1.3.1). Catalysed by ribulose-phosphate 3-epimerase: rpe (PHZ_c3501).
D-Ribulose 1-phosphate <=> Glycerone phosphate + Glycolaldehyde (R12696, EC 4.1.2.17). Catalysed by L-fuculose-phosphate aldolase: PHZ_c2107.

[Compounds on the reference map, across all species]
Pyruvate; 2-Oxoglutarate; UDP-glucose; D-Fructose 6-phosphate; D-Glucose 1-phosphate; Glycerone phosphate; D-Glyceraldehyde 3-phosphate; UDP-glucuronate; D-Xylose; D-Glucuronate; D-Ribulose 5-phosphate; 2-Dehydro-3-deoxy-D-gluconate; D-Xylulose 5-phosphate; L-Arabinose; Glycolaldehyde; D-Ribulose; D-Xylulose; L-Xylulose; D-Galacturonate; Xylitol; 2,5-Dioxopentanoate; Pectate; Ribitol; D-Lyxose; D-Xylonate; L-Ribulose; D-Mannonate; L-Arabitol; D-Tagaturonate; 3-Dehydro-L-gulonate; Pectin; CDP-ribitol; L-Gulonate; D-Altronate; D-Fructuronate; D-Ribitol 5-phosphate; L-Ribulose 5-phosphate; L-Lyxose; D-Arabitol; D-Xylonolactone; Digalacturonate; beta-D-Glucuronoside; L-Xylulose 5-phosphate; 2-Dehydro-3-deoxy-D-xylonate; 5-Dehydro-4-deoxy-D-glucuronate; (4S)-4,6-Dihydroxy-2,5-dioxohexanoate; 2-Dehydro-3-deoxy-6-phospho-D-gluconate; (4R,5S)-4,5,6-Trihydroxy-2,3-dioxohexanoate; D-Glucuronate 1-phosphate; L-Xylonate; L-Lyxonate; D-arabino-Hex-3-ulose 6-phosphate; 4-(4-Deoxy-alpha-D-gluc-4-enuronosyl)-D-galacturonate; L-Xylulose 1-phosphate; 3-Dehydro-L-gulonate 6-phosphate

Name of this pathway: Pentose and glucuronate interconversions - Phenylobacterium zucineum
KEGG pathway pzu00040
Class: Metabolism > Carbohydrate metabolism

[Modules complete in this genome]
Glucuronate degradation, glucuronate => pyruvate + glyceraldehyde-3P (M00061)
